Organism: Lactuca sativa
Source: MapMan bin assignment (PLAZA 5.0)

Genes assigned to this bin (3):
- Lsat_1_v5_gn_6_46320
- Lsat_1_v5_gn_8_20081
- Lsat_1_v5_gn_1_65981

MapMan bin: Protein homeostasis > ubiquitin-proteasome system > ubiquitin-fold protein conjugation > SUMO conjugation (sumoylation) > SUMO E3 ligase activities > E3 ligase (SIZ1)
Identifier: 19.2.2.2.4.1
Parent bin: Protein homeostasis > ubiquitin-proteasome system > ubiquitin-fold protein conjugation > SUMO conjugation (sumoylation) > SUMO E3 ligase activities
